Organism: Lepidopterella palustris CBS 459.81. Proteins placed by automatic annotation (unreviewed entries).

Sub-pathway: glutathione from L-cysteine and L-glutamate
Step 1 of 2: glutamate--cysteine ligase (EC 6.3.2.2). Genes: K432DRAFT_380290 (A0A8E2JHV2)
  L-cysteine + L-glutamate + ATP = gamma-L-glutamyl-L-cysteine + ADP + phosphate + H(+) [RHEA:13285]
Step 2 of 2: glutathione synthase (EC 6.3.2.3). Genes: K432DRAFT_424073 (A0A8E2EFC3), K432DRAFT_378247 (A0A8E2EIU9)
  gamma-L-glutamyl-L-cysteine + glycine + ATP = glutathione + ADP + phosphate + H(+) [RHEA:13557]

Not placed at a step:
Other members. Genes: K432DRAFT_323989 (A0A8E2EEM5)

Pathway: glutathione biosynthesis (sulfur metabolism) in Lepidopterella palustris CBS 459.81.
